# RNA processing > pre-mRNA splicing > U2-type-intron-specific major spliceosome > U1 small nuclear ribonucleoprotein particle (snRNP) > protein factor (U1C)

Organism: Helianthus annuus
Source: MapMan bin assignment (PLAZA 5.0)

Genes assigned to this bin (2):
- HanXRQChr01g0002781
- HanXRQChr11g0330151

Identifier: 16.2.1.1.3
Parent bin: RNA processing > pre-mRNA splicing > U2-type-intron-specific major spliceosome > U1 small nuclear ribonucleoprotein particle (snRNP)
